A KEGG organism pathway
Organism: Drosophila persimilis (Eukaryotes > Animals > Insects > Diptera)
Projected from a reference pathway through KEGG orthologs, so not all of it need apply to this organism.

[Reaction sequence 1]
1. alpha-D-Glucose => alpha-D-Glucose 6-phosphate. ATP + alpha-D-Glucose <=> ADP + alpha-D-Glucose 6-phosphate (R01786, EC 2.7.1.1). Catalysed by hexokinase: 113567353, 6591646, Hex-t1 (6591647), Hex-A (6599389), 6591196. Alternatively: alpha-D-Glucose + ADP <=> alpha-D-Glucose 6-phosphate + AMP (R09085, EC 2.7.1.147). Catalysed by ADP-dependent glucokinase: 6595753.
2. alpha-D-Glucose 6-phosphate <=> D-Fructose 6-phosphate (R13199, EC 5.3.1.9). Catalysed by glucose-6-phosphate isomerase: Pgi (6590856).
3. D-Fructose 6-phosphate => D-Fructose 1,6-bisphosphate. ATP + D-Fructose 6-phosphate <=> ADP + D-Fructose 1,6-bisphosphate (R00756, EC 2.7.1.11). Catalysed by 6-phosphofructokinase 1: Pfk (6593013).
4. D-Fructose 1,6-bisphosphate <=> Glycerone phosphate + D-Glyceraldehyde 3-phosphate (R01068, EC 4.1.2.13). Catalysed by fructose-bisphosphate aldolase, class I: 6591652, Ald1 (6591913).
5. Glycerone phosphate <=> D-Glyceraldehyde 3-phosphate. D-Glyceraldehyde 3-phosphate <=> Glycerone phosphate (R01015, EC 5.3.1.1). Catalysed by triosephosphate isomerase (TIM): Tpi (6595048).
6. D-Glyceraldehyde 3-phosphate <=> 3-Phospho-D-glyceroyl phosphate. D-Glyceraldehyde 3-phosphate + Orthophosphate + NAD+ <=> 3-Phospho-D-glyceroyl phosphate + NADH + H+ (R01061, EC 1.2.1.12). Catalysed by glyceraldehyde 3-phosphate dehydrogenase (phosphorylating): 6590420, 6603448.
7. 3-Phospho-D-glyceroyl phosphate <=> 3-Phospho-D-glycerate. ATP + 3-Phospho-D-glycerate <=> ADP + 3-Phospho-D-glyceroyl phosphate (R01512, EC 2.7.2.3). Catalysed by phosphoglycerate kinase: Pgk (6596374), 6596373.
8. 3-Phospho-D-glycerate <=> 2-Phospho-D-glycerate. 2-Phospho-D-glycerate <=> 3-Phospho-D-glycerate (R01518, EC 5.4.2.11). Catalysed by 2,3-bisphosphoglycerate-dependent phosphoglycerate mutase: 6587448, 6587541, 6591579.
9. 2-Phospho-D-glycerate <=> Phosphoenolpyruvate. 2-Phospho-D-glycerate <=> Phosphoenolpyruvate + H2O (R00658, EC 4.2.1.11). Catalysed by enolase 1/2/3: Eno (6589817).
10. Phosphoenolpyruvate => Pyruvate. ATP + Pyruvate <=> ADP + Phosphoenolpyruvate (R00200, EC 2.7.1.40). Catalysed by pyruvate kinase: 6595770, 6601401, 6603376, 6587625, 6587630.

[Reaction sequence 2]
1. Oxaloacetate => Phosphoenolpyruvate. GTP + Oxaloacetate <=> GDP + Phosphoenolpyruvate + CO2 (R00431, EC 4.1.1.32). Catalysed by phosphoenolpyruvate carboxykinase (GTP): Pepck2 (6592332), Pepck1 (6592331). Alternatively: ITP + Oxaloacetate <=> IDP + Phosphoenolpyruvate + CO2 (R00726, EC 4.1.1.32). Catalysed by phosphoenolpyruvate carboxykinase (GTP): Pepck2, Pepck1.
2. Phosphoenolpyruvate <=> 2-Phospho-D-glycerate. Reaction R00658 (Eno), as in step 9 of reaction sequence 1.
3. 2-Phospho-D-glycerate <=> 3-Phospho-D-glycerate. Reaction R01518 (6587448, 6587541, 6591579), as in step 8 of reaction sequence 1.
4. 3-Phospho-D-glycerate <=> 3-Phospho-D-glyceroyl phosphate. Reaction R01512 (Pgk, 6596373), as in step 7 of reaction sequence 1.
5. 3-Phospho-D-glyceroyl phosphate <=> D-Glyceraldehyde 3-phosphate. Reaction R01061 (6590420, 6603448), as in step 6 of reaction sequence 1.
6. D-Glyceraldehyde 3-phosphate <=> Glycerone phosphate. Reaction R01015 (Tpi), as in step 5 of reaction sequence 1.
7. Glycerone phosphate + D-Glyceraldehyde 3-phosphate <=> D-Fructose 1,6-bisphosphate. Reaction R01068 (6591652, Ald1), as in step 4 of reaction sequence 1.
8. D-Fructose 1,6-bisphosphate => D-Fructose 6-phosphate. D-Fructose 1,6-bisphosphate + H2O <=> D-Fructose 6-phosphate + Orthophosphate (R00762, EC 3.1.3.11). Catalysed by fructose-1,6-bisphosphatase I: fbp (6593383).

[Reaction sequence 3]
1. Pyruvate + Thiamin diphosphate => 2-(alpha-Hydroxyethyl)thiamine diphosphate. Pyruvate + Thiamin diphosphate <=> 2-(alpha-Hydroxyethyl)thiamine diphosphate + CO2 (R00014, EC 1.2.4.1). Catalysed by pyruvate dehydrogenase E1 component subunit alpha: 6588853, Pdha (6597347), 6597348; pyruvate dehydrogenase E1 component subunit beta: Pdhb (6587419).
2. 2-(alpha-Hydroxyethyl)thiamine diphosphate + Enzyme N6-(lipoyl)lysine <=> [Dihydrolipoyllysine-residue acetyltransferase] S-acetyldihydrolipoyllysine + Thiamin diphosphate (R03270, EC 1.2.4.1). Catalysed by pyruvate dehydrogenase E1 component subunit alpha: 6588853, Pdha, 6597348; pyruvate dehydrogenase E1 component subunit beta: Pdhb.
3. [Dihydrolipoyllysine-residue acetyltransferase] S-acetyldihydrolipoyllysine <=> Acetyl-CoA + Enzyme N6-(dihydrolipoyl)lysine. Acetyl-CoA + Enzyme N6-(dihydrolipoyl)lysine <=> CoA + [Dihydrolipoyllysine-residue acetyltransferase] S-acetyldihydrolipoyllysine (R02569, EC 2.3.1.12). Catalysed by pyruvate dehydrogenase E2 component (dihydrolipoyllysine-residue acetyltransferase): muc (6593639).
  Alternative to steps 1-3: Pyruvate => Acetyl-CoA. Pyruvate + CoA + NAD+ <=> Acetyl-CoA + CO2 + NADH + H+ (R00209, EC 1.2.1.104). Catalysed by pyruvate dehydrogenase E1 component subunit alpha: 6588853, Pdha, 6597348; pyruvate dehydrogenase E1 component subunit beta: Pdhb; dihydrolipoyl dehydrogenase: 6598891; pyruvate dehydrogenase E2 component (dihydrolipoyllysine-residue acetyltransferase): muc.
4. Enzyme N6-(dihydrolipoyl)lysine <=> Enzyme N6-(lipoyl)lysine. Enzyme N6-(dihydrolipoyl)lysine + NAD+ <=> Enzyme N6-(lipoyl)lysine + NADH + H+ (R07618, EC 1.8.1.4). Catalysed by dihydrolipoyl dehydrogenase: 6598891.

[Further reactions]
  alpha-D-Glucose <=> beta-D-Glucose (R01602, EC 5.1.3.3). Catalysed by aldose 1-epimerase: 6595738, 6595740, 6598300, 6601471.
  beta-D-Glucose => beta-D-Glucose 6-phosphate. ATP + beta-D-Glucose <=> ADP + beta-D-Glucose 6-phosphate (R01600, EC 2.7.1.1). Catalysed by hexokinase: 113567353, 6591646, Hex-t1, Hex-A, 6591196.
  beta-D-Glucose <=> beta-D-Glucose 6-phosphate. beta-D-Glucose + ADP <=> beta-D-Glucose 6-phosphate + AMP (R09086, EC 2.7.1.147). Catalysed by ADP-dependent glucokinase: 6595753.
  alpha-D-Glucose 6-phosphate => alpha-D-Glucose. alpha-D-Glucose 6-phosphate + H2O <=> alpha-D-Glucose + Orthophosphate (R01788, EC 3.1.3.9). Catalysed by glucose-6-phosphatase: G6P (6603392).
  alpha-D-Glucose 6-phosphate <=> beta-D-Glucose 6-phosphate (R02739, EC 5.1.3.15, 5.3.1.9). Catalysed by glucose-6-phosphate 1-epimerase: 6597949; glucose-6-phosphate isomerase: Pgi.
  alpha-D-Glucose 6-phosphate <=> beta-D-Fructose 6-phosphate (R02740, EC 5.3.1.9). Catalysed by glucose-6-phosphate isomerase: Pgi.
  2,3-Bisphospho-D-glycerate => 2-Phospho-D-glycerate. 2,3-Bisphospho-D-glycerate + H2O <=> 2-Phospho-D-glycerate + Orthophosphate (R09532, EC 3.1.3.80). Catalysed by multiple inositol-polyphosphate phosphatase / 2,3-bisphosphoglycerate 3-phosphatase: Mipp1 (6599768), Mipp2 (6599274).
  Acetate => Acetyl-CoA. ATP + Acetate + CoA <=> AMP + Diphosphate + Acetyl-CoA (R00235, EC 6.2.1.1). Catalysed by acetyl-CoA synthetase: AcCoAS (6601138).
  Acetaldehyde <=> Acetate. Acetaldehyde + NAD+ + H2O <=> Acetate + NADH + H+ (R00710, EC 1.2.1.3). Catalysed by aldehyde dehydrogenase (NAD+): 6593373, 6593374, 6588193; aldehyde dehydrogenase family 7 member A1: Aldh7A1 (6602384).
  (S)-Lactate <=> Pyruvate. (S)-Lactate + NAD+ <=> Pyruvate + NADH + H+ (R00703, EC 1.1.1.27). Catalysed by L-lactate dehydrogenase: 6592651, 113566722.
  Ethanol <=> Acetaldehyde. Ethanol + NADP+ <=> Acetaldehyde + NADPH + H+ (R00746, EC 1.1.1.2). Catalysed by alcohol dehydrogenase (NADP+): 6587327.
  Ethanol <=> Acetaldehyde. Ethanol + NAD+ <=> Acetaldehyde + NADH + H+ (R00754, EC 1.1.1.1). Catalysed by alcohol dehydrogenase: 6593284; S-(hydroxymethyl)glutathione dehydrogenase / alcohol dehydrogenase: Fdh (6594021).
  D-Glucose 1-phosphate <=> alpha-D-Glucose 6-phosphate (R00959, EC 5.4.2.2). Catalysed by phosphoglucomutase: Pgm1 (6599805), Pgm2a (6592845); phosphoglucomutase / phosphopentomutase: 6590752.

[Compounds on the reference map, across all species]
Pyruvate; Acetyl-CoA; D-Glucose; Acetate; Oxaloacetate; Thiamin diphosphate; Phosphoenolpyruvate; Acetaldehyde; D-Fructose 6-phosphate; D-Glucose 1-phosphate; Glycerone phosphate; D-Glyceraldehyde 3-phosphate; (S)-Lactate; 3-Phospho-D-glycerate; beta-D-Glucose; 3-Phospho-D-glyceroyl phosphate; alpha-D-Glucose; D-Fructose 1,6-bisphosphate; Ethanol; 2-Phospho-D-glycerate; alpha-D-Glucose 6-phosphate; 2,3-Bisphospho-D-glycerate; beta-D-Glucose 6-phosphate; Salicin; 2-(alpha-Hydroxyethyl)thiamine diphosphate; Arbutin; Arbutin 6-phosphate; Salicin 6-phosphate; Enzyme N6-(lipoyl)lysine; Enzyme N6-(dihydrolipoyl)lysine; [Dihydrolipoyllysine-residue acetyltransferase] S-acetyldihydrolipoyllysine

This pathway is Glycolysis / Gluconeogenesis - Drosophila persimilis.
KEGG pathway dpe00010
Class: Metabolism > Carbohydrate metabolism

Glycolysis is the process of converting glucose into pyruvate and generating small amounts of ATP (energy) and NADH (reducing power). It is a central pathway that produces important precursor metabolites: six-carbon compounds of glucose-6P and fructose-6P and three-carbon compounds of glycerone-P, glyceraldehyde-3P, glycerate-3P, phosphoenolpyruvate, and pyruvate. Acetyl-CoA, another important precursor metabolite, is produced by oxidative decarboxylation of pyruvate. When the enzyme genes of this pathway are examined in completely sequenced genomes, the reaction steps of three-carbon compounds from glycerone-P to pyruvate form a conserved core module, which is found in almost all organisms and which sometimes contains operon structures in bacterial genomes. Gluconeogenesis is a synthesis pathway of glucose from noncarbohydrate precursors. It is essentially a reversal of glycolysis with minor variations of alternative paths.

[Modules complete in this genome]
  Glycolysis, core module involving three-carbon compounds (M00002)
  Gluconeogenesis, oxaloacetate => fructose-6P (M00003)
  Glycolysis (Embden-Meyerhof pathway), glucose => pyruvate (M00001)
  Pyruvate oxidation, pyruvate => acetyl-CoA (M00307)

[Related pathways]
  Citrate cycle (TCA cycle); Pentose phosphate pathway; Starch and sucrose metabolism; Pyruvate metabolism; Propanoate metabolism
